Pathway: Inositol phosphate metabolism - Secondary endosymbiont of Ctenarytaina eucalypti
KEGG pathway sect00562
Organism: Secondary endosymbiont of Ctenarytaina eucalypti (Prokaryotes > Bacteria > Enterobacteria > unclassified aphid symbionts)
The steps and any description are KEGG's general ones. This genome's genes are matched to them by orthology.
Class: Metabolism > Carbohydrate metabolism

[Reactions]
* 1D-myo-Inositol 3-phosphate => myo-Inositol. 1D-myo-Inositol 3-phosphate + H2O <=> myo-Inositol + Orthophosphate (R01187, EC 3.1.3.25). Catalysed by myo-inositol-1(or 4)-monophosphatase: A359_08420.
* Inositol 1-phosphate => myo-Inositol. Inositol 1-phosphate + H2O <=> myo-Inositol + Orthophosphate (R01185, EC 3.1.3.25). Catalysed by myo-inositol-1(or 4)-monophosphatase: A359_08420.
* Glycerone phosphate => D-Glyceraldehyde 3-phosphate. D-Glyceraldehyde 3-phosphate <=> Glycerone phosphate (R01015, EC 5.3.1.1). Catalysed by triosephosphate isomerase (TIM): A359_07110.
* myo-Inositol 4-phosphate => myo-Inositol. myo-Inositol 4-phosphate + H2O <=> myo-Inositol + Orthophosphate (R01186, EC 3.1.3.25). Catalysed by myo-inositol-1(or 4)-monophosphatase: A359_08420.
